One subsystem of EMBL GEMs Hymenobacter gelipurpurascens DSM 11116, a genome-scale metabolic model of Hymenobacter gelipurpurascens DSM 11116: 107 reactions and 91 genes.
The model file names no subsystems; reactions are grouped by the subsystem or pathway that their identifiers have in BiGG, VMH, KEGG or MetaCyc, so a group may be only a fragment of its pathway.

reaction | equation | compartment | EC | gene rule | PMID
4-amino-4-deoxychorismate synthase | Chorismate + L-Glutamine => 4-amino-4-deoxychorismate + L-Glutamate | cytosol | 2.6.1.85 | (WP_088841916.1 and WP_088842662.1) or (WP_088841916.1 and WP_088845404.1) | -
4-aminobenzoate synthase | 4-amino-4-deoxychorismate => 4-Aminobenzoate + H+ + Pyruvate | cytosol | 4.1.3.38 | WP_088842045.1 or WP_088843199.1 | -
Dihydropteroate synthase | 4-Aminobenzoate + 6-hydroxymethyl-dihydropterin pyrophosphate => Dihydropteroate + Diphosphate | cytosol | 2.5.1.15 | WP_088845111.1 | -
Dihydrofolate synthase | ATP + Dihydropteroate + L-Glutamate => ADP + 7,8-Dihydrofolate + H+ + Phosphate | cytosol | 6.3.2.17 | WP_088842123.1 or WP_088845111.1 | -
Dihydrofolate reductase | 7,8-Dihydrofolate + H+ + NADPH <=> NADP+ + 5,6,7,8-Tetrahydrofolate | cytosol | 1.5.1.3 | WP_088841586.1 | -
1-deoxy-D-xylulose 5-phosphate synthase | Glyceraldehyde 3-phosphate + H+ + Pyruvate => CO2 + 1-deoxy-D-xylulose 5-phosphate | cytosol | 2.2.1.7 | WP_088844367.1 | -
1-deoxy-D-xylulose reductoisomerase | 1-deoxy-D-xylulose 5-phosphate + H+ + NADPH => 2-C-methyl-D-erythritol 4-phosphate + NADP+ | cytosol | 1.1.1.267 | WP_088843964.1 | -
2-C-methyl-D-erythritol 4-phosphate cytidylyltransferase | 2-C-methyl-D-erythritol 4-phosphate + CTP + H+ => 4-(cytidine 5'-diphospho)-2-C-methyl-D-erythritol + Diphosphate | cytosol | 2.7.7.60 | WP_088845229.1 | -
4-(cytidine 5'-diphospho)-2-C-methyl-D-erythritol kinase | 4-(cytidine 5'-diphospho)-2-C-methyl-D-erythritol + ATP => 2-phospho-4-(cytidine 5'-diphospho)-2-C-methyl-D-erythritol + ADP + H+ | cytosol | 2.7.1.148 | WP_088843370.1 | -
2-C-methyl-D-erythritol 2,4-cyclodiphosphate synthase | 2-phospho-4-(cytidine 5'-diphospho)-2-C-methyl-D-erythritol => 2-C-methyl-D-erythritol 2,4-cyclodiphosphate + CMP | cytosol | 4.6.1.12 | WP_088845367.1 | -
2C-methyl-D-erythritol 2,4 cyclodiphosphate dehydratase | 2-C-methyl-D-erythritol 2,4-cyclodiphosphate + NADH => 1-hydroxy-2-methyl-2-(E)-butenyl 4-diphosphate + H2O + NAD+ | cytosol | - | WP_088844717.1 | -
1-hydroxy-2-methyl-2-(E)-butenyl 4-diphosphate reductase (dmpp) | H+ + 1-hydroxy-2-methyl-2-(E)-butenyl 4-diphosphate + NADH => Dimethylallyl diphosphate + H2O + NAD+ | cytosol | 1.17.1.2 | WP_088842142.1 or WP_088842999.1 or WP_088843439.1 | -
Dimethylallyltranstransferase | Dimethylallyl diphosphate + Isopentenyl diphosphate => Geranyl diphosphate + Diphosphate | cytosol | 2.5.1.1 | WP_088842971.1 or WP_088844963.1 | -
Geranyltranstransferase | Geranyl diphosphate + Isopentenyl diphosphate => Farnesyl diphosphate + Diphosphate | cytosol | 2.5.1.10 | WP_088842971.1 or WP_088844963.1 | -
Octaprenyl pyrophosphate synthase | Farnesyl diphosphate + 5 Isopentenyl diphosphate => All-trans-Octaprenyl diphosphate + 5 Diphosphate | cytosol | 2.5.1.90 | WP_088842971.1 | -
1,4-dihydroxy-2-naphthoate octaprenyltransferase | 1,4-Dihydroxy-2-naphthoate + All-trans-Octaprenyl diphosphate => 2-Demethylmenaquinone 8 + CO2 + H+ + Diphosphate | cytosol | - | WP_088843617.1 | -
S-adenosylmethione:2-demethylmenaquinone methyltransferase | 2-Demethylmenaquinone 8 + S-Adenosyl-L-methionine => S-Adenosyl-L-homocysteine + H+ + Menaquinone 8 | cytosol | - | WP_088843491.1 | -
1,4-dihydroxy-2-naphthoate octaprenyltransferase | 1,4-Dihydroxy-2-naphthoate + H+ + All-trans-Octaprenyl diphosphate => 2-Demethylmenaquinol 8 + CO2 + Diphosphate | cytosol | 2.5.1.74 | WP_088843617.1 | -
S-adenosylmethione:2-demthylmenaquinole methyltransferase (menaquinone 8) | 2-Demethylmenaquinol 8 + S-Adenosyl-L-methionine => S-Adenosyl-L-homocysteine + H+ + Menaquinol 8 | cytosol | 2.1.1.163 | WP_088842338.1 or WP_088843491.1 | -
Undecaprenyl diphosphate synthase | Farnesyl diphosphate + 8 Isopentenyl diphosphate => 8 Diphosphate + Undecaprenyl diphosphate | cytosol | 2.5.1, 2.5.1.31, 2.5.1. | WP_088845411.1 | -
1-hydroxy-2-methyl-2-(E)-butenyl 4-diphosphate reductase (ipdp) | H+ + 1-hydroxy-2-methyl-2-(E)-butenyl 4-diphosphate + NADH => H2O + Isopentenyl diphosphate + NAD+ | cytosol | 1.17.1.2 | WP_088842142.1 or WP_088842999.1 or WP_088843439.1 | -
Pyridoxine 5'-phosphate synthase | 1-deoxy-D-xylulose 5-phosphate + NAD+ + O-Phospho-4-hydroxy-L-threonine => CO2 + H+ + 2 H2O + NADH + Pyridoxine 5'-phosphate + Phosphate | cytosol | - | WP_088842414.1 or (WP_088842414.1 and WP_088845401.1) | -
Pyridoxine 5'-phosphate oxidase | O2 + Pyridoxine 5'-phosphate => Hydrogen peroxide + Pyridoxal 5'-phosphate | cytosol | 1.4.3.5 | WP_088842085.1 | -
D-alanine transaminase | D-Alanine + Pyridoxal 5'-phosphate => Pyridoxamine 5'-phosphate + Pyruvate | cytosol | - | WP_088844875.1 | -
Hypothetical enyme | H2O + Pyridoxamine 5'-phosphate => Phosphate + Pyridoxamine | cytosol | 3.1.3.74 | - | -
Pyridoxamine 5'-phosphate oxidase | H2O + O2 + Pyridoxamine 5'-phosphate => Hydrogen peroxide + Ammonium + Pyridoxal 5'-phosphate | cytosol | 1.4.3.5 | WP_088842085.1 | -
Alanine transaminase | L-Alanine + Pyridoxal 5'-phosphate => Pyridoxamine 5'-phosphate + Pyruvate | cytosol | - | WP_088844875.1 | -
Glutamyl-tRNA synthetase | ATP + L-Glutamate + TRNA (Glu) => AMP + L-Glutamyl-tRNA(Glu) + Diphosphate | cytosol | 6.1.1.24 | WP_088843765.1 or WP_088845010.1 | -
Glutamyl-tRNA reductase | L-Glutamyl-tRNA(Glu) + H+ + NADPH => L-Glutamate 1-semialdehyde + NADP+ + TRNA (Glu) | cytosol | 1.2.1.70 | WP_088845164.1 | -
Glutamate-1-semialdehyde aminotransferase | L-Glutamate 1-semialdehyde <=> 5-Amino-4-oxopentanoate | cytosol | 5.4.3.8 | WP_088842612.1 or WP_088842873.1 | -
Porphobilinogen synthase | 2 5-Amino-4-oxopentanoate => H+ + 2 H2O + Porphobilinogen | cytosol | 4.2.1.24 | WP_088845114.1 | -
Hydroxymethylbilane synthase | H2O + 4 Porphobilinogen => Hydroxymethylbilane + 4 Ammonium | cytosol | 4.3.1.8 | WP_088844146.1 | -
Uroporphyrinogen-III synthase | Hydroxymethylbilane => H2O + Uroporphyrinogen III | cytosol | 4.2.1.75 | WP_088842581.1 or WP_088845337.1 | -
Uroporphyrinogen methyltransferase | 2 S-Adenosyl-L-methionine + Uroporphyrinogen III => 2 S-Adenosyl-L-homocysteine + Dihydrosirohydrochlorin + H+ | cytosol | 2.1.1.107 | WP_088842581.1 or WP_088842585.1 | -
Sirohydrochlorin dehydrogenase (NAD) | Dihydrosirohydrochlorin + NAD+ => H+ + NADH + Sirohydrochlorin | cytosol | 1.3.1.76 | WP_088842581.1 or WP_088842585.1 | -
Sirohydrochlorin ferrochelatase | Fe2+ + Sirohydrochlorin => 3 H+ + Siroheme | cytosol | 4.99.1.4 | WP_088842581.1 or WP_088842585.1 | -
SHCHD3 | Dihydrosirohydrochlorin + NAD+ => H+ + NADH + Sirohydrochlorin 2 | cytosol | - | WP_088842581.1 | -
Uroporphyrinogen decarboxylase (uroporphyrinogen III) | 4 H+ + Uroporphyrinogen III => 4 CO2 + Coproporphyrinogen III | cytosol | 4.1.1.37 | WP_088843083.1 | -
Coproporphyrinogen oxidase (O2 required) | Coproporphyrinogen III + 2 H+ + O2 => 2 CO2 + 2 H2O + Protoporphyrinogen IX | cytosol | 1.3.3.3 | WP_088843657.1 or WP_088845120.1 | -
O-Phospho-4-hydroxy-L-threonine:2-oxoglutarate aminotransferase | L-Glutamate + 2-Oxo-3-hydroxy-4-phosphobutanoate <=> 2-Oxoglutarate + O-Phospho-4-hydroxy-L-threonine | cytosol | 2.6.1.52 | - | -
4-Hydroxy-L-threonine synthase | H2O + O-Phospho-4-hydroxy-L-threonine => 4-Hydroxy-L-threonine + Phosphate | cytosol | 4.2.3.1 | WP_088844799.1 | -
4-Hydroxy-L-threonine kinase | 4-Hydroxy-L-threonine + ATP => ADP + H+ + O-Phospho-4-hydroxy-L-threonine | cytosol | 2.7.1 | - | -
Aspartate 1-decarboxylase | L-Aspartate + H+ => Beta-Alanine + CO2 | cytosol | 4.1.1.15 | WP_088845026.1 | -
Pantothenate synthase | Beta-Alanine + ATP + (R)-Pantoate => AMP + H+ + (R)-Pantothenate + Diphosphate | cytosol | 6.3.2.1 | WP_088845024.1 | -
Pantothenate kinase | ATP + (R)-Pantothenate => D-4'-Phosphopantothenate + ADP + H+ | cytosol | 2.7.1.33 | WP_088844152.1 or WP_088844986.1 | -
Phosphopantothenate-cysteine ligase | D-4'-Phosphopantothenate + CTP + L-Cysteine => N-((R)-4-Phosphopantothenoyl)-L-cysteine + CMP + H+ + Diphosphate | cytosol | 6.3.2.5 | WP_088843239.1 | -
Phosphopantothenoylcysteine decarboxylase | N-((R)-4-Phosphopantothenoyl)-L-cysteine + H+ => CO2 + Pantetheine 4'-phosphate | cytosol | 4.1.1.36 | WP_088843239.1 | -
Pantetheine-phosphate adenylyltransferase | ATP + H+ + Pantetheine 4'-phosphate => Dephospho-CoA + Diphosphate | cytosol | 2.7.7.3 | WP_088841536.1 | -
Dephospho-CoA kinase | ATP + Dephospho-CoA => ADP + CoA + H+ | cytosol | 2.7.1.24 | WP_088844522.1 or WP_088845154.1 | -
L-aspartate oxidase | L-Aspartate + O2 => H+ + Hydrogen peroxide + Iminoaspartate | cytosol | 1.4.3.16 | - | -
Quinolinate synthase | Dihydroxyacetone phosphate + Iminoaspartate => 2 H2O + Phosphate + Quinolinate | cytosol | 2.5.1.72 | - | -
Nicotinate-nucleotide diphosphorylase (carboxylating) | 2 H+ + 5-Phospho-alpha-D-ribose 1-diphosphate + Quinolinate => CO2 + Nicotinate D-ribonucleotide + Diphosphate | cytosol | 2.4.2.19 | WP_088844789.1 | -
Biotin synthase (ala-L producing) | L-Cysteine + Dethiobiotin => L-Alanine + Biotin + 2 H+ | cytosol | - | WP_088842773.1 | -
Biotin synthase | Dethiobiotin + 2 Sulfur <=> Biotin + Hydrogen sulfide | cytosol | 2.8.1.6 | - | -
Biotin synthase | S-Adenosyl-L-methionine + Dethiobiotin + Sulfur => Biotin + 5'-Deoxyadenosine + H+ + L-Methionine | cytosol | 2.8.1.6 | WP_088842773.1 | -
5'-deoxyadenosine nuclosidase | 5'-Deoxyadenosine + H2O => 5'-deoxyribose + Adenine | cytosol | - | - | -
3,4-Dihydroxy-2-butanone-4-phosphate synthase | D-Ribulose 5-phosphate => 3,4-dihydroxy-2-butanone 4-phosphate + Formate + H+ | cytosol | 4.1.99.12 | WP_088842259.1 | -
Riboflavin synthase | 4-(1-D-Ribitylamino)-5-aminouracil + 3,4-dihydroxy-2-butanone 4-phosphate => 6,7-Dimethyl-8-(1-D-ribityl)lumazine + 2 H2O + Phosphate | cytosol | 2.5.1.78 | WP_088844980.1 or (WP_088842057.1 and WP_088844980.1) | -
Riboflavin synthase | 2 6,7-Dimethyl-8-(1-D-ribityl)lumazine => 4-(1-D-Ribitylamino)-5-aminouracil + Riboflavin | cytosol | 2.5.1.9 | WP_088844980.1 or (WP_088842057.1 and WP_088844980.1) | -
Riboflavin kinase | ATP + Riboflavin => ADP + FMN + H+ | cytosol | 2.7.1.26 | WP_088843880.1 | -
FMN adenylyltransferase | ATP + FMN + H+ => FAD + Diphosphate | cytosol | 2.7.7.2 | WP_088843880.1 | -
FMN reductase | FMN + H+ + NADH => Reduced FMN + NAD+ | cytosol | 1.5.1.42 | WP_088844763.1 | -
FMN reductase | FMN + H+ + NADPH => Reduced FMN + NADP+ | cytosol | 1.5.1.39 | WP_088842980.1 | -
Erythrose 4-phosphate dehydrogenase | D-Erythrose 4-phosphate + H2O + NAD+ <=> 4-Phospho-D-erythronate + 2 H+ + NADH | cytosol | 1.2.1.72 | WP_088841794.1 | -
Erythronate 4-phosphate (4per) dehydrogenase | 4-Phospho-D-erythronate + NAD+ <=> H+ + NADH + 2-Oxo-3-hydroxy-4-phosphobutanoate | cytosol | 1.1.1.290 | WP_088842411.1 | -
GDP diphosphokinase | ATP + GDP => AMP + H+ + Guanosine 3',5'-bis(diphosphate) | cytosol | 2.7.6.5 | WP_088843777.1 | -
Guanosine-3',5'-bis(diphosphate) 3'-diphosphatase | H2O + Guanosine 3',5'-bis(diphosphate) => GDP + Diphosphate | cytosol | 3.1.7.2 | WP_088845512.1 | -
Glutathione hydralase (periplasmic) | Reduced glutathione + H2O => Cys-Gly + L-Glutamate | periplasm | 3.4.19, 3.4.19.13 | WP_088843826.1 | -
GTP cyclohydrolase I | GTP + H2O => 2-Amino-4-hydroxy-6-(erythro-1,2,3-trihydroxypropyl)dihydropteridine triphosphate + Formate + H+ | cytosol | 3.5.4.16 | WP_088844029.1 | -
Dihydroneopterin triphosphate pyrophosphatase | 2-Amino-4-hydroxy-6-(erythro-1,2,3-trihydroxypropyl)dihydropteridine triphosphate + H2O => Dihydroneopterin monophosphate + H+ + Diphosphate | cytosol | 3.6.1.67 | WP_088841810.1 or WP_088843627.1 or WP_088843628.1 or WP_088843947.1 | -
Dihydroneopterin monophosphate dephosphorylase | Dihydroneopterin monophosphate + H2O => Dihydroneopterin + Phosphate | cytosol | 3.6.1.- | WP_088841810.1 or WP_088843627.1 | -
Dihydroneopterin aldolase reversible | Dihydroneopterin <=> 6-hydroxymethyl dihydropterin + Glycolaldehyde | cytosol | 4.1.2.25 | WP_088842597.1 | -
6-hydroxymethyl-dihydropterin pyrophosphokinase | 6-hydroxymethyl dihydropterin + ATP => 6-hydroxymethyl-dihydropterin pyrophosphate + AMP + H+ | cytosol | 2.7.6.3 | WP_088842972.1 | -
GTP cyclohydrolase II (25drapp) | GTP + 3 H2O => 2,5-Diamino-6-(ribosylamino)-4-(3H)-pyrimidinone 5'-phosphate + Formate + 2 H+ + Diphosphate | cytosol | 3.5.4.25 | WP_088842259.1 | -
Diaminohydroxyphosphoribosylaminopryrimidine deaminase (25drapp) | 2,5-Diamino-6-(ribosylamino)-4-(3H)-pyrimidinone 5'-phosphate + H+ + H2O => 5-Amino-6-(5'-phosphoribosylamino)uracil + Ammonium | cytosol | 3.5.4.26 | WP_088845174.1 or WP_088845176.1 | -
5-amino-6-(5-phosphoribosylamino)uracil reductase | 5-Amino-6-(5'-phosphoribosylamino)uracil + H+ + NADPH => 5-Amino-6-(5'-phosphoribitylamino)uracil + NADP+ | cytosol | 1.1.1.193 | WP_088845174.1 or WP_088845176.1 | -
Pyrimidine phosphatase | 5-Amino-6-(5'-phosphoribitylamino)uracil + H2O => 4-(1-D-Ribitylamino)-5-aminouracil + Phosphate | cytosol | 3.1.3.- | - | -
GTP diphosphokinase | ATP + GTP => AMP + Guanosine 3'-diphosphate 5'-triphosphate + H+ | cytosol | 2.7.6.5 | WP_088843777.1 | -
Guanosine 3'-diphosphate 5'-triphosphate 3'-diphosphatase | Guanosine 3'-diphosphate 5'-triphosphate + H2O => GTP + Diphosphate | cytosol | 3.1.7.2 | WP_088845512.1 | -
Isochorismate synthase | Chorismate <=> Isochorismate | cytosol | 5.4.4.2 | WP_088841475.1 | -
Lipoyl(octanoyl) transferase | H+ + Octanoyl-ACP (n-C8:0ACP) => Acyl carrier protein + Octanoate (protein bound) | cytosol | - | WP_088845333.1 | -
Lipoate synthase | [4Fe-4S] iron-sulfur cluster + 2 S-Adenosyl-L-methionine + H+ + NAD+ + Octanoate (protein bound) => [2Fe-2S] iron-sulfur cluster + 2 5'-Deoxyadenosine + 2 Fe2+ + Lipoate (protein bound) + 2 L-Methionine + NADH | cytosol | - | WP_088845109.1 | -
Biotin synthase | [2Fe-2S] iron-sulfur cluster + S-Adenosyl-L-methionine + Dethiobiotin => [2Fe-1S] desulfurated iron-sulfur cluster + Biotin + 5'-Deoxyadenosine + H+ + L-Methionine | cytosol | - | WP_088842773.1 | -
ISC [2Fe-2S] regeneration | [2Fe-1S] desulfurated iron-sulfur cluster + IscS with bound sulfur + IscU scaffold protein => 4 H+ + IscS sulfur acceptor protein + IscU with bound [2Fe-2S] cluster | cytosol | - | WP_088841576.1 and WP_088841577.1 | -
ISC Cysteine desulfuration | L-Cysteine + IscS sulfur acceptor protein => L-Alanine + IscS with bound sulfur | cytosol | - | WP_088841577.1 or WP_088845424.1 | -
ISC [2Fe-2S] Synthesis II | FADH2 + 2 Fe2+ + 2 IscS with bound sulfur + IscU with bound [2Fe-2S] cluster => FAD + 6 H+ + 2 IscS sulfur acceptor protein + IscU with two bound [2Fe-2S] clusters | cytosol | - | - | -
ISC [4Fe-4S] Reduction | FADH2 + 2 H+ + IscU with two bound [2Fe-2S] clusters => FAD + IscU with bound [4Fe-4S] cluster | cytosol | - | WP_088841576.1 | -
ISC [4Fe-4S] Transfer | 4 H+ + IscU with bound [4Fe-4S] cluster => [4Fe-4S] iron-sulfur cluster + IscU scaffold protein | cytosol | - | WP_088841574.1 and WP_088841576.1 | -
ISC [2Fe-2S] Transfer | 4 H+ + IscU with bound [2Fe-2S] cluster => [2Fe-2S] iron-sulfur cluster + IscU scaffold protein | cytosol | - | WP_088841574.1 and WP_088841576.1 | -
Ferrochelatase | Fe2+ + Protoporphyrin => 2 H+ + Protoheme | cytosol | 4.99.1.1 | WP_088845513.1 | -
3-methyl-2-oxobutanoate hydroxymethyltransferase | 3-Methyl-2-oxobutanoate + H2O + 5,10-Methylenetetrahydrofolate => 2-Dehydropantoate + 5,6,7,8-Tetrahydrofolate | cytosol | 2.1.2.11 | WP_088842540.1 | -
2-dehydropantoate 2-reductase | 2-Dehydropantoate + H+ + NADPH => NADP+ + (R)-Pantoate | cytosol | 1.1.1.169 | - | -
NAD diphosphatase | H2O + NAD+ => AMP + 2 H+ + NMN | cytosol | 3.6.1.9 | WP_088842229.1 | -
Nicotinamide-nucleotide adenylyltransferase | ATP + H+ + NMN => NAD+ + Diphosphate | cytosol | 2.7.7.18 | WP_088842963.1 or WP_088844295.1 | -
NAD kinase | ATP + NAD+ => ADP + H+ + NADP+ | cytosol | 2.7.1.23 | WP_088845408.1 | -
NAD synthase (nh3) | ATP + Deamino-NAD+ + Ammonium => AMP + H+ + NAD+ + Diphosphate | cytosol | 6.3.1.5 | WP_088843357.1 | -
Nicotinamidase | H2O + Nicotinamide => Nicotinate + Ammonium | cytosol | 3.5.1.19 | WP_088842744.1 | -
Nicotinic acid mononucleotide pyrophosphorylase | ATP + H2O + Nicotinate + 5-Phospho-alpha-D-ribose 1-diphosphate => ADP + Nicotinate D-ribonucleotide + Phosphate + Diphosphate | cytosol | 6.3.4.21 | WP_088844478.1 | -
Pyridoxal kinase | ATP + Pyridoxal => ADP + H+ + Pyridoxal 5'-phosphate | cytosol | 2.7.1.35 | - | -
Ribosylnicotinamide kinase | ATP + N Ribosylnicotinamide C11H15N2O5 => ADP + H+ + NMN | cytosol | 2.7.1.22 | WP_088842963.1 or WP_088844728.1 | -
O-succinylbenzoate-CoA synthase | 2-Succinyl-6-hydroxy-2,4-cyclohexadiene-1-carboxylate => H2O + O-Succinylbenzoate | cytosol | 4.2.1.113 | - | -
O-succinylbenzoate-CoA ligase | ATP + CoA + O-Succinylbenzoate => AMP + Diphosphate + O-Succinylbenzoyl-CoA | cytosol | 6.2.1.26 | WP_088841470.1 | -
1,4-dihydroxy-2-napthoyl-CoA synthase | H+ + O-Succinylbenzoyl-CoA => 1,4-dihydroxy-2-napthoyl-CoA + H2O | cytosol | - | WP_088841473.1 | -
1,4-dihydroxy-2-napthoyl-CoA thioesterase | 1,4-dihydroxy-2-napthoyl-CoA + H2O => CoA + 1,4-Dihydroxy-2-naphthoate + H+ | cytosol | - | - | -
Naphthoate synthase | O-Succinylbenzoyl-CoA => CoA + 1,4-Dihydroxy-2-naphthoate | cytosol | 4.1.3.36 | WP_088841473.1 | -
Thiamine kinase | ATP + Thiamin => ADP + H+ + Thiamin monophosphate | cytosol | 2.7.1.89 | - | -
Thiamine-phosphate kinase | ATP + Thiamin monophosphate => ADP + Thiamine diphosphate | cytosol | 2.7.4.16 | WP_088841597.1 | -

Genes: WP_088844799.1, WP_088842045.1, WP_088843199.1, WP_088841916.1, WP_088842662.1, WP_088845404.1, WP_088844875.1, WP_088842338.1, WP_088843491.1, WP_088845174.1, WP_088845176.1, WP_088845026.1, WP_088842773.1, WP_088843370.1, WP_088843657.1, WP_088845120.1, WP_088842259.1, WP_088841586.1, WP_088842123.1, WP_088845111.1, WP_088843617.1, WP_088841473.1, WP_088842597.1, WP_088842971.1, WP_088844963.1, WP_088842142.1, WP_088842999.1, WP_088843439.1, WP_088841810.1, WP_088843627.1, WP_088843628.1, WP_088843947.1, WP_088844522.1, WP_088845154.1, WP_088843964.1, WP_088844367.1, WP_088841794.1, WP_088845513.1, WP_088843880.1, WP_088844763.1, WP_088842980.1, WP_088842612.1, WP_088842873.1, WP_088843777.1, WP_088845512.1, WP_088845164.1, WP_088843765.1, WP_088845010.1, WP_088843826.1, WP_088844029.1, WP_088844146.1, WP_088842972.1, WP_088841576.1, WP_088841577.1, WP_088841574.1, WP_088841475.1, WP_088845424.1, WP_088845333.1, WP_088845109.1, WP_088844717.1, WP_088845367.1, WP_088845229.1, WP_088842540.1, WP_088842229.1, WP_088845408.1, WP_088843357.1, WP_088844478.1, WP_088842963.1, WP_088844295.1, WP_088842744.1, WP_088844789.1, WP_088845024.1, WP_088842085.1, WP_088842414.1, WP_088845401.1, WP_088842411.1, WP_088844152.1, WP_088844986.1, WP_088845114.1, WP_088843239.1, WP_088841536.1, WP_088844980.1, WP_088842057.1, WP_088844728.1, WP_088842581.1, WP_088842585.1, WP_088841470.1, WP_088841597.1, WP_088845411.1, WP_088845337.1, WP_088843083.1

Subsystem: Cofactor and Prosthetic Group Biosynthesis